Organism: Morganella psychrotolerans. Proteins placed by automatic annotation (unreviewed entries).

Sub-pathway: L-homoserine from L-aspartate
Step 1 of 3: aspartate kinase (EC 2.7.2.4). Genes: AYY18_17155 (A0A1B8HRU5)
  L-aspartate + ATP = 4-phospho-L-aspartate + ADP [RHEA:23776]
Step 1 of 3: aspartate kinase (EC 2.7.2.4); homoserine dehydrogenase (EC 1.1.1.3). Genes: AYY18_17930 (A0A1B8HRK5), AYY18_13475 (A0A1B8HTP2)
  L-aspartate + ATP = 4-phospho-L-aspartate + ADP [RHEA:23776]
  L-homoserine + NAD(+) = L-aspartate 4-semialdehyde + NADH + H(+) [RHEA:15757]
  L-homoserine + NADP(+) = L-aspartate 4-semialdehyde + NADPH + H(+) [RHEA:15761]
Step 2 of 3: aspartate-semialdehyde dehydrogenase (EC 1.2.1.11). Genes: asd (AYY18_14580, A0A1B8HSK8)
  L-aspartate 4-semialdehyde + phosphate + NADP(+) = 4-phospho-L-aspartate + NADPH + H(+) [RHEA:24284]

Sub-pathway: L-methionine from L-homocysteine (MetE route)
Step 1 of 1: 5-methyltetrahydropteroyltriglutamate--homocysteine S-methyltransferase (EC 2.1.1.14). Genes: metE (AYY18_17395, A0A1B8HRU6)
  5-methyltetrahydropteroyltri-L-glutamate + L-homocysteine = tetrahydropteroyltri-L-glutamate + L-methionine [RHEA:21196]

Sub-pathway: O-succinyl-L-homoserine from L-homoserine
Step 1 of 1: homoserine O-succinyltransferase (EC 2.3.1.46). Genes: metAS (AYY18_17125, A0A1B8HR18)
  L-homoserine + succinyl-CoA = O-succinyl-L-homoserine + CoA [RHEA:22008]

Pathway: L-methionine biosynthesis via de novo pathway (amino-acid biosynthesis) in Morganella psychrotolerans.
